Organism: Arabidopsis thaliana
Source: PlantRegMap
Method: promoter motif matches that lie in conserved elements or pass the FunTFBS conservation filter

Targets with a functional binding site (FunTFBS) (16):
ABCB14 AOS AT1G06360 AT2G07746 AT2G07815 AT2G22340 AT2G28600 AT4G03460 AT5G25340 AT5G54030 AT5G58530 ATMG00660 ATMG00665 ATMG00950 RER1B ZPR3

Targets with a motif in a conserved element (177):
ABC1, ABCG31, AGK2, AKRP, ANT1, ASA1, AT1G01453, AT1G03960, AT1G04840, AT1G05380, AT1G07480, AT1G09230, AT1G20060, AT1G20065, AT1G20530, AT1G22270, AT1G23560, AT1G24040, AT1G24050, AT1G26200, AT1G27200, AT1G29680, AT1G33415, AT1G52415, AT1G53380,
AT1G53541, AT1G53542, AT1G53543, AT1G62301, AT1G69480, AT1G71000, AT1G72500, AT1G72530, AT1G74780, AT1G80150, AT1G80865, AT2G07752, AT2G07755, AT2G07785, AT2G13960, AT2G16760, AT2G20830, AT2G32020, AT2G37200, AT2G37750, AT2G39000, AT2G40630, AT2G42730, AT2G43640, AT2G44040,
AT2G46150, AT3G03430, AT3G05905, AT3G07215, AT3G10113, AT3G10980, AT3G11120, AT3G11830, AT3G20230, AT3G20240, AT3G50682, AT3G52700, AT3G58020, AT3G58700, AT3G61480, AT4G00005, AT4G01400, AT4G13720, AT4G14320, AT4G15770, AT4G17453, AT4G17580, AT4G17910, AT4G21105, AT4G31460,
AT4G34090, AT4G35730, AT4G36520, AT4G36530, AT4G38200, AT4G39270, AT5G03285, AT5G03590, AT5G04500, AT5G05450, AT5G07135, AT5G07950, AT5G07960, AT5G09655, AT5G09770, AT5G11480, AT5G14970, AT5G18700, AT5G18710, AT5G39535, AT5G40860, AT5G44760, AT5G46910, AT5G54720, AT5G61330,
AT5G61350, AT5G64650, AT5G65000, AT5G66060, ATLIG4, ATMG00285, ATMG00800, ATMG01275, ATMG01330, ATMG01340, AtPOT1b, BGLU3, BSK11, CAK1AT, CalS7, ccmFN1, CLPC1, COS1, CRSH, DAR2, DDB1B, DEG10, DEG2, DWA1, EIF3E,
ELF7, EMB1865, EMB2777, EMB3126, ERF11, EXO70B1, FKD1, GEK1, HRD, IDH-V, IM, INO80, IRX3, KIN2, LAX1, LBD19, LOG7, MED22B, MIR169b, MIRO2, MIZ1, MTM2, MYB3R-5, MYB78, NAC015,
NAC070, NHX5, NUDT17, OCT3, PAP18, PBG1, PDIL5-1, PP7, PTAC6, RALFL31, RLP57, RPL16A, RPL3P, RS41, SAR1, SERAT1;1, SHH2, SHT, SYP43, THH1, TPR14, UPS2, VPS2.3, VPS20.1, YUC10,
ZPR4, ZYP1a

Regulon: AT4G00270 targets
Family: GeBP
Product: DNA-binding storekeeper protein-related transcriptional regulator
